Organism: Buteo japonicus. Proteins placed by automatic annotation (unreviewed entries).

Member: NAD(P)H oxidase (H2O2-forming) (EC 1.6.3.1). Genes: ENSBJAG00000002456.1 (A0A8C0ANC7)
  NADH + O2 + H(+) = H2O2 + NAD(+) [RHEA:11264]
  NADPH + O2 + H(+) = H2O2 + NADP(+) [RHEA:11260]

Pathway: thyroid hormone biosynthesis (hormone biosynthesis) in Buteo japonicus.
